One subsystem of EMBL GEMs Sporosarcina koreensis S K12, a genome-scale metabolic model of Sporosarcina koreensis S K12: 99 reactions and 39 genes.
The model file names no subsystems; reactions are grouped by the subsystem or pathway that their identifiers have in BiGG, VMH, KEGG or MetaCyc, so a group may be only a fragment of its pathway.

1. 2-Acyl-sn-glycero-3-phosphatidate (n-C12:0) transporter via facilitated diffusion (periplasm)
   2-dodecanoyl-sn-glycerol 3-phosphate [periplasm] => 2-dodecanoyl-sn-glycerol 3-phosphate [cytosol]

2. 2-Acyl-sn-glycero-3-phosphatidate (n-C14:0) transporter via facilitated diffusion (periplasm)
   2-tetradecanoyl-sn-glycerol 3-phosphate [periplasm] => 2-tetradecanoyl-sn-glycerol 3-phosphate [cytosol]

3. 2-Acyl-sn-glycero-3-phosphatidate (n-C16:0) transporter via facilitated diffusion (periplasm)
   2-hexadecanoyl-sn-glycerol 3-phosphate [periplasm] => 2-hexadecanoyl-sn-glycerol 3-phosphate [cytosol]

4. 2-Acyl-sn-glycero-3-phosphatidate (n-C16:1) transporter via facilitated diffusion (periplasm)
   2-hexadec-9-enoyl-sn-glycerol 3-phosphate [periplasm] => 2-hexadec-9-enoyl-sn-glycerol 3-phosphate [cytosol]

5. 2-Acyl-sn-glycero-3-phosphatidate (n-C18:0) transporter via facilitated diffusion (periplasm)
   2-octadecanoyl-sn-glycerol 3-phosphate [periplasm] => 2-octadecanoyl-sn-glycerol 3-phosphate [cytosol]

6. 2-Acyl-sn-glycero-3-phosphatidate (n-C18:1) transporter via facilitated diffusion (periplasm)
   2-octadec-11-enoyl-sn-glycerol 3-phosphate [periplasm] => 2-octadec-11-enoyl-sn-glycerol 3-phosphate [cytosol]

7. 2-Acyl-sn-glycero-3-phosphoethanolamine (n-C12:0) transporter via facilitated diffusion (periplasm)
   2-Acyl-sn-glycero-3-phosphoethanolamine (n-C12:0) [periplasm] => 2-Acyl-sn-glycero-3-phosphoethanolamine (n-C12:0) [cytosol]

8. 2-Acyl-sn-glycero-3-phosphoethanolamine (n-C14:0) transporter via facilitated diffusion (periplasm)
   2-Acyl-sn-glycero-3-phosphoethanolamine (n-C14:0) [periplasm] => 2-Acyl-sn-glycero-3-phosphoethanolamine (n-C14:0) [cytosol]

9. 2-Acyl-sn-glycero-3-phosphoethanolamine (n-C14:1) transporter via facilitated diffusion (periplasm)
   2-Acyl-sn-glycero-3-phosphoethanolamine (n-C14:1) [periplasm] => 2-Acyl-sn-glycero-3-phosphoethanolamine (n-C14:1) [cytosol]

10. 2-Acyl-sn-glycero-3-phosphoethanolamine (n-C16:0) transporter via facilitated diffusion (periplasm)
   2-Acyl-sn-glycero-3-phosphoethanolamine (n-C16:0) [periplasm] => 2-Acyl-sn-glycero-3-phosphoethanolamine (n-C16:0) [cytosol]

11. 2-Acyl-sn-glycero-3-phosphoethanolamine (n-C16:1) transporter via facilitated diffusion (periplasm)
   2-Acyl-sn-glycero-3-phosphoethanolamine (n-C16:1) [periplasm] => 2-Acyl-sn-glycero-3-phosphoethanolamine (n-C16:1) [cytosol]

12. 2-Acyl-sn-glycero-3-phosphoethanolamine (n-C18:0) transporter via facilitated diffusion (periplasm)
   2-Acyl-sn-glycero-3-phosphoethanolamine (n-C18:0) [periplasm] => 2-Acyl-sn-glycero-3-phosphoethanolamine (n-C18:0) [cytosol]

13. 2-Acyl-sn-glycero-3-phosphoethanolamine (n-C18:1) transporter via facilitated diffusion (periplasm)
   2-Acyl-sn-glycero-3-phosphoethanolamine (n-C18:1) [periplasm] => 2-Acyl-sn-glycero-3-phosphoethanolamine (n-C18:1) [cytosol]

14. 2-Acyl-sn-glycero-3-phosphoglycerol (n-C12:0) transporter via facilitated diffusion (periplasm)
   2-Acyl-sn-glycero-3-phosphoglycerol (n-C12:0) [periplasm] => 2-Acyl-sn-glycero-3-phosphoglycerol (n-C12:0) [cytosol]

15. 2-Acyl-sn-glycero-3-phosphoglycerol (n-C14:0) transporter via facilitated diffusion (periplasm)
   2-Acyl-sn-glycero-3-phosphoglycerol (n-C14:0) [periplasm] => 2-Acyl-sn-glycero-3-phosphoglycerol (n-C14:0) [cytosol]

16. 2-Acyl-sn-glycero-3-phosphoglycerol (n-C14:1) transporter via facilitated diffusion (periplasm)
   2-Acyl-sn-glycero-3-phosphoglycerol (n-C14:1) [periplasm] => 2-Acyl-sn-glycero-3-phosphoglycerol (n-C14:1) [cytosol]

17. 2-Acyl-sn-glycero-3-phosphoglycerol (n-C16:0) transporter via facilitated diffusion (periplasm)
   2-Acyl-sn-glycero-3-phosphoglycerol (n-C16:0) [periplasm] => 2-Acyl-sn-glycero-3-phosphoglycerol (n-C16:0) [cytosol]

18. 2-Acyl-sn-glycero-3-phosphoglycerol (n-C16:1) transporter via facilitated diffusion (periplasm)
   2-Acyl-sn-glycero-3-phosphoglycerol (n-C16:1) [periplasm] => 2-Acyl-sn-glycero-3-phosphoglycerol (n-C16:1) [cytosol]

19. 2-Acyl-sn-glycero-3-phosphoglycerol (n-C18:0) transporter via facilitated diffusion (periplasm)
   2-Acyl-sn-glycero-3-phosphoglycerol (n-C18:0) [periplasm] => 2-Acyl-sn-glycero-3-phosphoglycerol (n-C18:0) [cytosol]

20. 2-Acyl-sn-glycero-3-phosphoglycerol (n-C18:1) transporter via facilitated diffusion (periplasm)
   2-Acyl-sn-glycero-3-phosphoglycerol (n-C18:1) [periplasm] => 2-Acyl-sn-glycero-3-phosphoglycerol (n-C18:1) [cytosol]

21. 4-hydroxybenzoaldehyde transport in via proton symport  (periplasm)
   H+ [periplasm] + 4-Hydroxybenzaldehyde [periplasm] => H+ [cytosol] + 4-Hydroxybenzaldehyde [cytosol]

22. 4 hydroxyphenylacetate transport in via proton symport periplasm
   H+ [periplasm] + 4-Hydroxyphenylacetate [periplasm] => H+ [cytosol] + 4-Hydroxyphenylacetate [cytosol]
   Genes: WP_040285650.1

23. Acetoacetate transport via proton symport  (periplasm)
   Acetoacetate [periplasm] + H+ [periplasm] <=> Acetoacetate [cytosol] + H+ [cytosol]
   Genes: WP_040286306.1

24. D-alanyl-D-alanine (DalaDala) transport via ABC system (periplasm)
   ATP [cytosol] + H2O [cytosol] + D-Alanyl-D-alanine [periplasm] => ADP [cytosol] + D-Alanyl-D-alanine [cytosol] + H+ [cytosol] + Phosphate [cytosol]
   Genes: (WP_040285385.1 and WP_040285828.1 and WP_040285829.1 and WP_040285831.1 and WP_098060112.1) or (WP_040285828.1 and WP_040285829.1 and WP_040285831.1 and WP_052461880.1 and WP_098060112.1)

25. L-arginine transport via ABC system (periplasm), EC 3.6.3.21
   ATP [cytosol] + H2O [cytosol] + L-Arginine [periplasm] => ADP [cytosol] + L-Arginine [cytosol] + H+ [cytosol] + Phosphate [cytosol]
   Genes: WP_040285653.1 and WP_040286458.1

26. L-aspartate transport in via proton symport (periplasm)
   L-Aspartate [periplasm] + H+ [periplasm] => L-Aspartate [cytosol] + H+ [cytosol]
   Genes: WP_040285362.1 or WP_040287166.1

27. Butanol transport via proton symport (periplasm)
   H+ [periplasm] + Butanol [periplasm] <=> H+ [cytosol] + Butanol [cytosol]

28. Butyrate transport via proton symport, reversible (periplasm)
   Butyrate (n-C4:0) [periplasm] + H+ [periplasm] <=> Butyrate (n-C4:0) [cytosol] + H+ [cytosol]
   Genes: WP_040286306.1

29. Benzaldehyde transport in via proton symport (periplasm)
   H+ [periplasm] + Benzaldehyde [periplasm] => H+ [cytosol] + Benzaldehyde [cytosol]

30. Benzoate transport in via proton symport (periplasm)
   H+ [periplasm] + Benzoate [periplasm] => H+ [cytosol] + Benzoate [cytosol]
   Genes: WP_040285574.1

31. L-Cysteinylglycine (Cys-Gly) transport via ABC system (periplasm)
   ATP [cytosol] + H2O [cytosol] + Cys-Gly [periplasm] => ADP [cytosol] + Cys-Gly [cytosol] + H+ [cytosol] + Phosphate [cytosol]
   Genes: (WP_040285385.1 and WP_040285828.1 and WP_040285829.1 and WP_040285831.1 and WP_098060112.1) or (WP_040285828.1 and WP_040285829.1 and WP_040285831.1 and WP_052461880.1 and WP_098060112.1)

32. CO2 transporter via diffusion (periplasm)
   CO2 [periplasm] <=> CO2 [cytosol]
   Genes: none (spontaneous)

33. L-carnitine outward transport (H+ antiport)
   L-Carnitine [periplasm] + H+ [periplasm] <=> L-Carnitine [cytosol] + H+ [cytosol]

34. Cytidine transport in via proton symport (periplasm)
   Cytidine [periplasm] + H+ [periplasm] <=> Cytidine [cytosol] + H+ [cytosol]

35. D-alanine transport in via proton symport (periplasm)
   D-Alanine [periplasm] + H+ [periplasm] => D-Alanine [cytosol] + H+ [cytosol]

36. Ethanol reversible transport via diffusion (periplasm)
   Ethanol [periplasm] <=> Ethanol [cytosol]
   Genes: none (spontaneous)

37. Fatty-acid--CoA ligase (isovalerate transport via vectoral Co-A coupling)
   ATP [cytosol] + CoA [cytosol] + H+ [periplasm] + 3-Methylbutanoic acid [periplasm] => AMP [cytosol] + H+ [cytosol] + Diphosphate [cytosol] + Isovaleryl-CoA [cytosol]

38. Iron (II) transport via ABC system (GTP) (periplasm)
   GTP [cytosol] + H2O [cytosol] + Fe2+ [periplasm] => Fe2+ [cytosol] + GDP [cytosol] + H+ [cytosol] + Phosphate [cytosol]
   Genes: WP_040286640.1

39. Iron (III) transport via ABC system (GTP) (periplasm)
   GTP [cytosol] + H2O [cytosol] + Fe3+ [periplasm] => Fe3+ [cytosol] + GDP [cytosol] + H+ [cytosol] + Phosphate [cytosol]
   Genes: WP_040286640.1

40. Sn-glycerol-3-phosphoglycerol transport via ABC system (periplasm)
   ATP [cytosol] + H2O [cytosol] + Glycerophosphoglycerol [periplasm] => ADP [cytosol] + Glycerophosphoglycerol [cytosol] + H+ [cytosol] + Phosphate [cytosol]

41. D-galactose transport in via proton symport (periplasm)
   D-Galactose [periplasm] + H+ [periplasm] => D-Galactose [cytosol] + H+ [cytosol]
   Genes: WP_040287483.1

42. D-glucose transport in via proton symport (periplasm)
   D-Glucose [periplasm] + H+ [periplasm] => D-Glucose [cytosol] + H+ [cytosol]
   Genes: WP_040287483.1

43. L-glutamate transport via proton symport, reversible (periplasm)
   L-Glutamate [periplasm] + H+ [periplasm] <=> L-Glutamate [cytosol] + H+ [cytosol]
   Genes: WP_040285362.1 or WP_040287166.1

44. Glycerol transport via channel (periplasm)
   Glycerol [cytosol] <=> Glycerol [periplasm]
   Genes: none (spontaneous)

45. H2O transport via diffusion (periplasm)
   H2O [periplasm] <=> H2O [cytosol]
   Genes: none (spontaneous)

46. Hydrogen transport diffusion (periplasm)
   H2 [periplasm] <=> H2 [cytosol]
   Genes: none (spontaneous)

47. Hexanoate transport via proton symport, reversible (periplasm)
   H+ [periplasm] + Hexanoate (n-C6:0) [periplasm] <=> H+ [cytosol] + Hexanoate (n-C6:0) [cytosol]
   Genes: WP_040286306.1

48. 3-(3-hydroxyphenyl)propionate transport via proton symport, reversible (periplasm)
   3-(3-hydroxy-phenyl)propionate [periplasm] + H+ [periplasm] <=> 3-(3-hydroxy-phenyl)propionate [cytosol] + H+ [cytosol]
   Genes: WP_040285574.1

49. Lactose transport via proton aniport (periplasm)
   Lactose [cytosol] + H+ [periplasm] => H+ [cytosol] + Lactose [periplasm]
   Genes: WP_052461695.1

50. L-lysine transport via ABC system (periplasm), EC 3.6.3.21
   ATP [cytosol] + H2O [cytosol] + L-Lysine [periplasm] => ADP [cytosol] + H+ [cytosol] + L-Lysine [cytosol] + Phosphate [cytosol]
   Genes: WP_040285653.1 and WP_040286458.1

51. Melibiose transport in via antiport (periplasm)
   Melibiose [cytosol] + H+ [periplasm] => H+ [cytosol] + Melibiose [periplasm]
   Genes: WP_052461695.1

52. Methanol reversible transport via diffusion (periplasm)
   Methanol [periplasm] <=> Methanol [cytosol]
   Genes: none (spontaneous)

53. Nitrate transport in via proton symport (periplasm)
   H+ [periplasm] + Nitrate [periplasm] => H+ [cytosol] + Nitrate [cytosol]

54. Phosphatidate transport via ABC system (n-C12:0, periplasm)
   ATP [cytosol] + H2O [cytosol] + 1,2-didodecanoyl-sn-glycerol 3-phosphate [cytosol] => ADP [cytosol] + H+ [cytosol] + Phosphate [cytosol] + 1,2-didodecanoyl-sn-glycerol 3-phosphate [periplasm]
   Genes: WP_040285568.1 or WP_040285832.1

55. Phosphatidate transport via ABC system (n-C14:0, periplasm)
   ATP [cytosol] + H2O [cytosol] + 1,2-ditetradecanoyl-sn-glycerol 3-phosphate [cytosol] => ADP [cytosol] + H+ [cytosol] + Phosphate [cytosol] + 1,2-ditetradecanoyl-sn-glycerol 3-phosphate [periplasm]
   Genes: WP_040285568.1 or WP_040285832.1

56. Phosphatidate transport via ABC system (n-C16:0, periplasm)
   ATP [cytosol] + H2O [cytosol] + 1,2-dihexadecanoyl-sn-glycerol 3-phosphate [cytosol] => ADP [cytosol] + H+ [cytosol] + Phosphate [cytosol] + 1,2-dihexadecanoyl-sn-glycerol 3-phosphate [periplasm]
   Genes: WP_040285568.1 or WP_040285832.1

57. Phosphatidate transport via ABC system (n-C16:1, periplasm)
   ATP [cytosol] + H2O [cytosol] + 1,2-dihexadec-9-enoyl-sn-glycerol 3-phosphate [cytosol] => ADP [cytosol] + H+ [cytosol] + Phosphate [cytosol] + 1,2-dihexadec-9-enoyl-sn-glycerol 3-phosphate [periplasm]
   Genes: WP_040285568.1 or WP_040285832.1

58. Phosphatidate transport via ABC system (n-C18:0, periplasm)
   ATP [cytosol] + H2O [cytosol] + 1,2-dioctadecanoyl-sn-glycerol 3-phosphate [cytosol] => ADP [cytosol] + H+ [cytosol] + Phosphate [cytosol] + 1,2-dioctadecanoyl-sn-glycerol 3-phosphate [periplasm]
   Genes: WP_040285568.1 or WP_040285832.1

59. Phosphatidate transport via ABC system (n-C18:1, periplasm)
   ATP [cytosol] + H2O [cytosol] + 1,2-dioctadec-11-enoyl-sn-glycerol 3-phosphate [cytosol] => ADP [cytosol] + H+ [cytosol] + Phosphate [cytosol] + 1,2-dioctadec-11-enoyl-sn-glycerol 3-phosphate [periplasm]
   Genes: WP_040285568.1 or WP_040285832.1

60. Phosphatidylethanolamine transport via ABC system (n-C12:0, periplasm)
   ATP [cytosol] + H2O [cytosol] + Phosphatidylethanolamine (didodecanoyl, n-C12:0) [cytosol] => ADP [cytosol] + H+ [cytosol] + Phosphate [cytosol] + Phosphatidylethanolamine (didodecanoyl, n-C12:0) [periplasm]
   Genes: WP_040285568.1 or WP_040285832.1

61. Phosphatidylethanolamine transport via ABC system (n-C14:0, periplasm)
   ATP [cytosol] + H2O [cytosol] + Phosphatidylethanolamine (ditetradecanoyl, n-C14:0) [cytosol] => ADP [cytosol] + H+ [cytosol] + Phosphate [cytosol] + Phosphatidylethanolamine (ditetradecanoyl, n-C14:0) [periplasm]
   Genes: WP_040285568.1 or WP_040285832.1

62. Phosphatidylethanolamine transport via ABC system (n-C14:1, periplasm)
   ATP [cytosol] + H2O [cytosol] + Phosphatidylethanolamine (ditetradec-7-enoyl, n-C14:1) [cytosol] => ADP [cytosol] + H+ [cytosol] + Phosphate [cytosol] + Phosphatidylethanolamine (ditetradec-7-enoyl, n-C14:1) [periplasm]
   Genes: WP_040285568.1 or WP_040285832.1

63. Phosphatidylethanolamine transport via ABC system (n-C16:0, periplasm)
   ATP [cytosol] + H2O [cytosol] + Phosphatidylethanolamine (dihexadecanoyl, n-C16:0) [cytosol] => ADP [cytosol] + H+ [cytosol] + Phosphate [cytosol] + Phosphatidylethanolamine (dihexadecanoyl, n-C16:0) [periplasm]
   Genes: WP_040285568.1 or WP_040285832.1

64. Phosphatidylethanolamine transport via ABC system (n-C16:1, periplasm)
   ATP [cytosol] + H2O [cytosol] + Phosphatidylethanolamine (dihexadec-9enoyl, n-C16:1) [cytosol] => ADP [cytosol] + H+ [cytosol] + Phosphate [cytosol] + Phosphatidylethanolamine (dihexadec-9enoyl, n-C16:1) [periplasm]
   Genes: WP_040285568.1 or WP_040285832.1

65. Phosphatidylethanolamine transport via ABC system (n-C18:0, periplasm)
   ATP [cytosol] + H2O [cytosol] + Phosphatidylethanolamine (dioctadecanoyl, n-C18:0) [cytosol] => ADP [cytosol] + H+ [cytosol] + Phosphate [cytosol] + Phosphatidylethanolamine (dioctadecanoyl, n-C18:0) [periplasm]
   Genes: WP_040285568.1 or WP_040285832.1

66. Phosphatidylethanolamine transport via ABC system (n-C18:1, periplasm)
   ATP [cytosol] + H2O [cytosol] + Phosphatidylethanolamine (dioctadec-11-enoyl, n-C18:1) [cytosol] => ADP [cytosol] + H+ [cytosol] + Phosphate [cytosol] + Phosphatidylethanolamine (dioctadec-11-enoyl, n-C18:1) [periplasm]
   Genes: WP_040285568.1 or WP_040285832.1

67. Phosphatidylglycerol transport via ABC system (n-C12:0, periplasm)
   ATP [cytosol] + H2O [cytosol] + Phosphatidylglycerol (didodecanoyl, n-C12:0) [cytosol] => ADP [cytosol] + H+ [cytosol] + Phosphate [cytosol] + Phosphatidylglycerol (didodecanoyl, n-C12:0) [periplasm]
   Genes: WP_040285568.1 or WP_040285832.1

68. Phosphatidylglycerol transport via ABC system (n-C14:0, periplasm)
   ATP [cytosol] + H2O [cytosol] + Phosphatidylglycerol (ditetradecanoyl, n-C14:0) [cytosol] => ADP [cytosol] + H+ [cytosol] + Phosphate [cytosol] + Phosphatidylglycerol (ditetradecanoyl, n-C14:0) [periplasm]
   Genes: WP_040285568.1 or WP_040285832.1

69. Phosphatidylglycerol transport via ABC system (n-C14:1, periplasm)
   ATP [cytosol] + H2O [cytosol] + Phosphatidylglycerol (ditetradec-7-enoyl, n-C14:1) [cytosol] => ADP [cytosol] + H+ [cytosol] + Phosphate [cytosol] + Phosphatidylglycerol (ditetradec-7-enoyl, n-C14:1) [periplasm]
   Genes: WP_040285568.1 or WP_040285832.1

70. Phosphatidylglycerol transport via ABC system (n-C16:0, periplasm)
   ATP [cytosol] + H2O [cytosol] + Phosphatidylglycerol (dihexadecanoyl, n-C16:0) [cytosol] => ADP [cytosol] + H+ [cytosol] + Phosphate [cytosol] + Phosphatidylglycerol (dihexadecanoyl, n-C16:0) [periplasm]
   Genes: WP_040285568.1 or WP_040285832.1

71. Phosphatidylglycerol transport via ABC system (n-C16:1, periplasm)
   ATP [cytosol] + H2O [cytosol] + Phosphatidylglycerol (dihexadec-9-enoyl, n-C16:1) [cytosol] => ADP [cytosol] + H+ [cytosol] + Phosphate [cytosol] + Phosphatidylglycerol (dihexadec-9-enoyl, n-C16:1) [periplasm]
   Genes: WP_040285568.1 or WP_040285832.1

72. Phosphatidylglycerol transport via ABC system (n-C18:0, periplasm)
   ATP [cytosol] + H2O [cytosol] + Phosphatidylglycerol (dioctadecanoyl, n-C18:0) [cytosol] => ADP [cytosol] + H+ [cytosol] + Phosphate [cytosol] + Phosphatidylglycerol (dioctadecanoyl, n-C18:0) [periplasm]
   Genes: WP_040285568.1 or WP_040285832.1

73. Phosphatidylglycerol transport via ABC system (n-C18:1, periplasm)
   ATP [cytosol] + H2O [cytosol] + Phosphatidylglycerol (dioctadec-11-enoyl, n-C18:1) [cytosol] => ADP [cytosol] + H+ [cytosol] + Phosphate [cytosol] + Phosphatidylglycerol (dioctadec-11-enoyl, n-C18:1) [periplasm]
   Genes: WP_040285568.1 or WP_040285832.1

74. Phosphatidylglycerophosphate transport via ABC system (n-C12:0, periplasm)
   ATP [cytosol] + H2O [cytosol] + Phosphatidylglycerophosphate (didodecanoyl, n-C12:0) [cytosol] => ADP [cytosol] + H+ [cytosol] + Phosphate [cytosol] + Phosphatidylglycerophosphate (didodecanoyl, n-C12:0) [periplasm]
   Genes: WP_040285568.1 or WP_040285832.1

75. Phosphatidylglycerophosphate transport via ABC system (n-C14:0, periplasm)
   ATP [cytosol] + H2O [cytosol] + Phosphatidylglycerophosphate (ditetradecanoyl, n-C14:0) [cytosol] => ADP [cytosol] + H+ [cytosol] + Phosphate [cytosol] + Phosphatidylglycerophosphate (ditetradecanoyl, n-C14:0) [periplasm]
   Genes: WP_040285568.1 or WP_040285832.1

76. Phosphatidylglycerophosphate transport via ABC system (n-C16:0, periplasm)
   ATP [cytosol] + H2O [cytosol] + Phosphatidylglycerophosphate (dihexadecanoyl, n-C16:0) [cytosol] => ADP [cytosol] + H+ [cytosol] + Phosphate [cytosol] + Phosphatidylglycerophosphate (dihexadecanoyl, n-C16:0) [periplasm]
   Genes: WP_040285568.1 or WP_040285832.1

77. Phosphatidylglycerophosphate transport via ABC system (n-C16:1, periplasm)
   ATP [cytosol] + H2O [cytosol] + Phosphatidylglycerophosphate (dihexadec-9-enoyl, n-C16:1) [cytosol] => ADP [cytosol] + H+ [cytosol] + Phosphate [cytosol] + Phosphatidylglycerophosphate (dihexadec-9-enoyl, n-C16:1) [periplasm]
   Genes: WP_040285568.1 or WP_040285832.1

78. Phosphatidylglycerophosphate transport via ABC system (n-C18:1, periplasm)
   ATP [cytosol] + H2O [cytosol] + Phosphatidylglycerophosphate (dioctadec-11-enoyl, n-C18:1) [cytosol] => ADP [cytosol] + H+ [cytosol] + Phosphate [cytosol] + Phosphatidylglycerophosphate (dioctadec-11-enoyl, n-C18:1) [periplasm]
   Genes: WP_040285568.1 or WP_040285832.1

79. Protoheme transport via ABC system (periplasm), EC 3.6.3.41
   ATP [cytosol] + H2O [cytosol] + Protoheme [cytosol] => ADP [cytosol] + H+ [cytosol] + Phosphate [cytosol] + Protoheme [periplasm]
   Genes: WP_040286377.1 and WP_040286378.1 and WP_040286382.1

80. Pantothenate sodium symporter (periplasm)
   Sodium [periplasm] + (R)-Pantothenate [periplasm] => Sodium [cytosol] + (R)-Pantothenate [cytosol]
   Genes: WP_040287515.1

81. Na+/Propionate symporter (periplasm)
   Sodium [periplasm] + Propionate (n-C3:0) [periplasm] => Sodium [cytosol] + Propionate (n-C3:0) [cytosol]

82. 3-phenylpropionate transport via proton symport, reversible (periplasm)
   H+ [periplasm] + Phenylpropanoate [periplasm] <=> H+ [cytosol] + Phenylpropanoate [cytosol]
   Genes: WP_040285602.1

83. L-Prolinylglycine (Pro-Gly) transport via ABC system (periplasm)
   ATP [cytosol] + H2O [cytosol] + L-Prolinylglycine [periplasm] => ADP [cytosol] + H+ [cytosol] + Phosphate [cytosol] + L-Prolinylglycine [cytosol]
   Genes: (WP_040285385.1 and WP_040285828.1 and WP_040285829.1 and WP_040285831.1 and WP_098060112.1) or (WP_040285828.1 and WP_040285829.1 and WP_040285831.1 and WP_052461880.1 and WP_098060112.1)

84. Putrescine transport via ABC system (periplasm), EC 3.6.3.31
   ATP [cytosol] + H2O [cytosol] + Putrescine [periplasm] => ADP [cytosol] + H+ [cytosol] + Phosphate [cytosol] + Putrescine [cytosol]
   Genes: WP_040286500.1

85. Salmochelin S4 transport via ABC system periplasm
   ATP [cytosol] + H2O [cytosol] + Salmochelin-S4 [cytosol] => ADP [cytosol] + H+ [cytosol] + Phosphate [cytosol] + Salmochelin-S4 [periplasm]
   Genes: WP_052461918.1

86. L-serine via sodium symport (periplasm)
   Sodium [periplasm] + L-Serine [periplasm] => Sodium [cytosol] + L-Serine [cytosol]
   Genes: WP_040286284.1

87. Sucrose transport via PEP:Pyr  (periplasm)
   Phosphoenolpyruvate [cytosol] + Sucrose [periplasm] => Pyruvate [cytosol] + Sucrose 6-phosphate [cytosol]
   Genes: WP_040285073.1

88. Taurine transport via ABC system (periplasm), EC 3.6.3.36
   ATP [cytosol] + H2O [cytosol] + Taurine [periplasm] => ADP [cytosol] + H+ [cytosol] + Phosphate [cytosol] + Taurine [cytosol]

89. L-threonine  via sodium symport (periplasm)
   Sodium [periplasm] + L-Threonine [periplasm] => Sodium [cytosol] + L-Threonine [cytosol]
   Genes: WP_040286284.1

90. L-tyrosine reversible transport via proton symport (periplasm)
   H+ [periplasm] + L-Tyrosine [periplasm] <=> H+ [cytosol] + L-Tyrosine [cytosol]
   Genes: WP_040286455.1

91. UHBZ1t LPAREN pp RPAREN
   H+ [periplasm] + 4-Hydroxybenzoate [periplasm] <=> 4-Hydroxybenzoate [cytosol] + H+ [cytosol]

92. L-arabinose transport via proton symport (periplasm)
   L-Arabinose [periplasm] + H+ [periplasm] <=> L-Arabinose [cytosol] + H+ [cytosol]

93. L-arabinose transport via proton antiport (periplasm)
   L-Arabinose [cytosol] + H+ [periplasm] => H+ [cytosol] + L-Arabinose [periplasm]
   Genes: WP_052461695.1

94. L-cysteine export via ABC system (cytoplasm to periplasm), EC 3.6.3.21
   ATP [cytosol] + L-Cysteine [cytosol] + H2O [cytosol] => ADP [cytosol] + H+ [cytosol] + Phosphate [cytosol] + L-Cysteine [periplasm]
   Genes: WP_040286226.1 and WP_040286227.1

95. L-cysteine uptake via ABC system (periplasm), EC 3.6.3.21
   ATP [cytosol] + H2O [cytosol] + L-Cysteine [periplasm] => ADP [cytosol] + L-Cysteine [cytosol] + H+ [cytosol] + Phosphate [cytosol]
   Genes: WP_040286310.1 and WP_040286312.1 and WP_040287201.1

96. D-arabinose transport via proton symport (periplasm)
   H+ [periplasm] + D Arabinose [periplasm] => H+ [cytosol] + D Arabinose [cytosol]

97. D-arabinose transport via proton antiport (periplasm)
   H+ [periplasm] + D Arabinose [cytosol] => H+ [cytosol] + D Arabinose [periplasm]
   Genes: WP_040286166.1 or WP_052461695.1

98. Glutathione export via ABC system (cytoplasm to periplasm)
   ATP [cytosol] + Reduced glutathione [cytosol] + H2O [cytosol] => ADP [cytosol] + H+ [cytosol] + Phosphate [cytosol] + Reduced glutathione [periplasm]
   Genes: WP_040286482.1 or (WP_040286226.1 and WP_040286227.1)

99. Reduced glutathione via ABC system (periplasm)
   ATP [cytosol] + H2O [cytosol] + Reduced glutathione [periplasm] => ADP [cytosol] + Reduced glutathione [cytosol] + H+ [cytosol] + Phosphate [cytosol]
   Genes: WP_040285332.1 and WP_040287326.1 and WP_040287327.1 and WP_082023437.1

Subsystem: Transport, Inner Membrane